A KEGG organism pathway
Organism: Pteropus alecto (black flying fox) (Eukaryotes > Animals > Mammals > Chiroptera)
Genes are placed on KEGG's reference pathway by orthology. The organism may not use every step.

Reactions:
* 3-Methyl-2-oxobutanoic acid => L-Valine. L-Valine + 2-Oxoglutarate <=> 3-Methyl-2-oxobutanoic acid + L-Glutamate (R01214, EC 2.6.1.42). Catalysed by branched-chain amino acid aminotransferase: BCAT2 (102886286), BCAT1 (102888900).
* (S)-3-Methyl-2-oxopentanoic acid => L-Isoleucine. L-Isoleucine + 2-Oxoglutarate <=> (S)-3-Methyl-2-oxopentanoic acid + L-Glutamate (R02199, EC 2.6.1.42). Catalysed by branched-chain amino acid aminotransferase: BCAT2, BCAT1.
* L-Threonine => 2-Oxobutanoate. L-Threonine <=> 2-Oxobutanoate + Ammonia (R00996, EC 4.3.1.19). Catalysed by L-serine/L-threonine ammonia-lyase: SDS (102881107), SDSL (102890482).
* L-Leucine <=> 4-Methyl-2-oxopentanoate. L-Leucine + 2-Oxoglutarate <=> 4-Methyl-2-oxopentanoate + L-Glutamate (R01090, EC 2.6.1.42). Catalysed by branched-chain amino acid aminotransferase: BCAT2, BCAT1.

Name of this pathway: Valine, leucine and isoleucine biosynthesis - Pteropus alecto (black flying fox)
KEGG pathway pale00290
Class: Metabolism > Amino acid metabolism
